Pathway: Mismatch repair - Burkholderia diffusa
KEGG pathway bdf03430
Organism: Burkholderia diffusa (Prokaryotes > Bacteria > Betaproteobacteria > Burkholderia)
Projected from a reference pathway through KEGG orthologs, so not all of it need apply to this organism.
Class: Genetic Information Processing > Replication and repair

## Genes
- WI26_09970: DNA mismatch repair protein MutS [K03555]
- mutL (WI26_03300): DNA mismatch repair protein MutL [K03572]
- WI26_06510: DNA helicase II [K03657; EC 5.6.2.4]
- WI26_12290: exodeoxyribonuclease VII large subunit [K03601; EC 3.1.11.6]
- WI26_18140: exodeoxyribonuclease VII small subunit [K03602; EC 3.1.11.6]
- WI26_10105: single-stranded-DNA-specific exonuclease RecJ [K07462; EC 3.1.-.-]
- WI26_13390: single-stranded DNA-binding protein [K03111]
- dnaE (WI26_11235): DNA polymerase III subunit alpha [K02337; EC 2.7.7.7]
- WI26_00010: DNA polymerase III subunit beta [K02338; EC 2.7.7.7]
- WI26_08645: DNA polymerase III subunit gamma/tau [K02343; EC 2.7.7.7]
- WI26_02785: DNA polymerase III subunit delta [K02340; EC 2.7.7.7]
- WI26_08970: DNA polymerase III subunit delta' [K02341; EC 2.7.7.7]
- WI26_05885: DNA polymerase III subunit epsilon [K02342; EC 2.7.7.7]
- WI26_04500: DNA polymerase III subunit epsilon [K02342; EC 2.7.7.7]
- WI26_26495: DNA polymerase III subunit epsilon [K02342; EC 2.7.7.7]
- WI26_11900: DNA polymerase III subunit chi [K02339; EC 2.7.7.7]
- ligA (WI26_09605): aromatic ring-opening dioxygenase LigA [K01972; EC 6.5.1.2]
- WI26_22685: restriction endonuclease subunit M [K06223; EC 2.1.1.72]
